# RNA processing > ribonuclease activities > RNA-dependent RNase P complex > component RPP30/POP2

Organism: Micromonas commoda
Source: MapMan bin assignment (PLAZA 5.0)

Genes assigned to this bin (1):
- MCO02G042

Identifier: 16.6.3.2
Parent bin: RNA processing > ribonuclease activities > RNA-dependent RNase P complex
